1944635.3 (emmamglass/ProbioticsAndWomensHealth): Glycine, serine and threonine metabolism
Organism: Sutterella seckii
21 reactions and 23 genes.
The model file names no subsystems; reactions are grouped by the subsystem or pathway that their identifiers have in BiGG, VMH, KEGG or MetaCyc, so a group may be only a fragment of its pathway.
The model names genes by KEGG entries, such as sutk:FG381_00660. These are probably homologs, not this organism's own genes.

reaction | equation | compartment | EC | gene rule | PMID
rxn27724_c: Aspartate Kinase | L-Aspartate + ATP <=> ADP + 4-Phospho-L-aspartate | cytosol | 2.7.2.4 | sutk:FG381_00660 | -
rxn33374_c: Aspartate-Semialdehyde Dehydrogenase | 4-Phospho-L-aspartate + NADPH + H+ <=> L-Aspartate4-semialdehyde + NADP + Phosphate | cytosol | 1.2.1.11 | sutk:FG381_00665 or kci:CKCE_0405 | -
rxn27933_c: Homoserine Dehydrogenase | NAD + L-Homoserine <=> NADH + H+ + L-Aspartate4-semialdehyde | cytosol | 1.1.1.3 | sutk:FG381_00655 | -
rxn27932_c: Homoserine Dehydrogenase | NADP + L-Homoserine <=> NADPH + H+ + L-Aspartate4-semialdehyde | cytosol | 1.1.1.3 | sutk:FG381_00655 | -
rxn20630_c: 3Php Transaminase | 2-Oxoglutarate + phosphoserine <=> 3-Phosphonooxypyruvate + L-Glutamate | cytosol | 2.6.1.52 | sutk:FG381_06405 | -
rxn38885_c: D-Glycerate Dehydrogenase | NADP + Glycerate <=> Hydroxypyruvate + NADPH + H+ | cytosol | 1.1.1.79, 1.1.1.81 | pol:Bpro_3531 | -
rxn27943_c: D-Glycerate Dehydrogenase | NAD + Glycerate <=> NADH + H+ + Hydroxypyruvate | cytosol | 1.1.1.26, 1.1.1.29, 1.1.1.81 | pol:Bpro_3531 | -
rxn38153_c: ATP:L-homoserine O-phosphotransferase | L-Homoserine + ATP => O-Phospho-L-homoserine + ADP + H+ | cytosol | 2.7.1.39 | this:HZT40_22850 or sutk:FG381_00645 | -
rxn31088_c: O-Phospho-L-homoserine phospho-lyase (adding water) | H2O + O-Phospho-L-homoserine => L-Threonine + Phosphate | cytosol | 4.2.3.1, 4.2.99.2 | sutk:FG381_05525 or sutk:FG381_00650 or sutk:FG381_01980 | -
rxn35214_c: Threonine Aldolase | L-Threonine <=> Glycine + Acetaldehyde | cytosol | 4.1.2.5 | sutk:FG381_02100 | -
rxn38130_c: 5,10-Methylenetetrahydrofolate:glycine hydroxymethyltransferase | L-Serine + Tetrahydrofolate <=> 5-10-Methylenetetrahydrofolate + H2O + Glycine | cytosol | 2.1.2.1 | sutk:FG381_08905 | -
rxn38981_c: Rxn0-5234.M.Chlamyexp.L-Allo-Threonine | L-Allothreonine <=> Glycine + Acetaldehyde | cytosol | 4.1.2.48, 4.1.2.49, 4.1.2.5 | sutk:FG381_02100 | -
rxn06600_c: S-Aminomethyldihydrolipoylprotein:(6S)-Tetrahydrofolate Aminomethyltransferase (Ammonia-Forming) | S-Aminomethyldihydrolipoylprotein + Tetrahydrofolate <=> Dihydrolipolprotein + NH3 + 5-10-Methylenetetrahydrofolate | cytosol | 2.1.2.10 | nja:NSJP_2075 | -
rxn30983_c: L-O-Phosphoserine phosphohydrolase | H2O + phosphoserine => Phosphate + L-Serine | cytosol | 3.1.3.3 | sutk:FG381_11580 or apo:Arcpr_1465 | -
rxn33994_c: Tryptophan Synthase | L-Serine + Indoleglycerol phosphate <=> H2O + L-Tryptophan + Glyceraldehyde3-phosphate | cytosol | 4.2.1.20 | sutk:FG381_10355 or sutk:FG381_10350 | -
rxn06044_c: Cdp-Diacylglycerol:L-Serine 3-Phosphatidyltransferase | L-Serine + CDP-diacylglycerol <=> CMP + H+ + ps_BS | cytosol | 2.7.8.8 | sutk:FG381_10565 | -
rxn32961_c: L-Serine Ammonia-Lyase | L-Serine => NH3 + Pyruvate | cytosol | 4.2.1.13, 4.3.1.17, 4.3.1.19 | sutk:FG381_05445 | -
rxn27728_c: Betaine-Aldehyde Dehydrogenase | Betaine aldehyde + H2O + NAD <=> BET + NADH + 2 H+ | cytosol | 1.2.1.8 | aua:M673_09335 | -
rxn33145_c: P-Cumic Alcohol:Nadp+ Oxidoreductase | H2O + NADP + Betaine aldehyde <=> NADPH + 2 H+ + BET | cytosol | 1.2.1.8 | aua:M673_09335 | -
rxn32727_c: D-Serine Ammonia-Lyase | D-Serine => NH3 + Pyruvate | cytosol | 4.3.1.18 | cti:RALTA_B1122 | -
rxn16641_c: R09800 | Ectoine + H2O <=> (2S)-2-acetamido-4-aminobutanoate | cytosol | 3.5.4.44 | rel:REMIM1_PC00109 | -

Genes: sutk:FG381_00665, kci:CKCE_0405, sutk:FG381_10355, sutk:FG381_10350, sutk:FG381_00660, sutk:FG381_06405, pol:Bpro_3531, this:HZT40_22850, sutk:FG381_00645, sutk:FG381_11580, apo:Arcpr_1465, sutk:FG381_08905, sutk:FG381_05525, sutk:FG381_00650, sutk:FG381_01980, aua:M673_09335, sutk:FG381_10565, nja:NSJP_2075, sutk:FG381_05445, cti:RALTA_B1122, sutk:FG381_02100, sutk:FG381_00655, rel:REMIM1_PC00109